EMBL GEMs Photobacterium kishitanii ATCC BAA 1194: Citric Acid Cycle
Organism: Photobacterium kishitanii ATCC BAA 1194
12 reactions and 19 genes.
The model file names no subsystems; reactions are grouped by the subsystem or pathway that their identifiers have in BiGG, VMH, KEGG or MetaCyc, so a group may be only a fragment of its pathway.

reaction | equation | compartment | EC | gene rule | PMID
Fumarate reductase | Fumarate + Menaquinol 8 => Menaquinone 8 + Succinate | cytosol | - | PPBDW_RS14355 and frdD and WP_045043690.1 and WP_045043691.1 | -
Succinyl-CoA synthetase (ADP-forming) | ATP + CoA + Succinate <=> ADP + Phosphate + Succinyl-CoA | cytosol | 6.2.1.5 | WP_045041679.1 and WP_045044322.1 | -
Fumarate reductase | 2-Demethylmenaquinol 8 + Fumarate => 2-Demethylmenaquinone 8 + Succinate | cytosol | 1.3.99.1 | PPBDW_RS14355 and frdD and WP_045043690.1 and WP_045043691.1 | -
Fumarase | Fumarate + H2O <=> L-Malate | cytosol | 4.2.1.2 | WP_045044376.1 or WP_045044826.1 | -
Malate dehydrogenase | L-Malate + NAD+ <=> H+ + NADH + Oxaloacetate | cytosol | 1.1.1.37 | mdh | -
Citrate synthase | Acetyl-CoA + H2O + Oxaloacetate => Citrate + CoA + H+ | cytosol | 2.3.3.3 | WP_045041684.1 | -
Aconitase | Citrate <=> Isocitrate | cytosol | 4.2.1.3 | WP_045042585.1 | -
Aconitase (half-reaction B, Isocitrate hydro-lyase) | Cis-Aconitate + H2O <=> Isocitrate | cytosol | 4.2.1.3 | WP_045042585.1 | -
Isocitrate dehydrogenase (NADP) | Isocitrate + NADP+ <=> 2-Oxoglutarate + CO2 + NADPH | cytosol | 1.1.1.42 | WP_045044891.1 | -
2-Oxogluterate dehydrogenase | 2-Oxoglutarate + CoA + NAD+ => CO2 + NADH + Succinyl-CoA | cytosol | 2.3.1.61 | lpdA and WP_045041680.1 and WP_045044321.1 | -
Aconitase (half-reaction A, Citrate hydro-lyase) | Citrate <=> Cis-Aconitate + H2O | cytosol | 4.2.1.3 | WP_045042585.1 | -
Succinate dehydrogenase | FADH2 + Fumarate => FAD + Succinate | cytosol | 1.3.5.1 | sdhD and sdhC and WP_045041682.1 and WP_045044320.1 | -